Protoheme biosynthesis in Meiothermus granaticius NBRC 107808

Class: Porphyrin-containing compound metabolism. Proteins placed by automatic annotation (unreviewed entries).

Sub-pathway: protoheme from protoporphyrin-IX
Step 1 of 1: protoporphyrin ferrochelatase (EC 4.98.1.1); coproporphyrin ferrochelatase (EC 4.99.1.9). Genes: hemH (Mgrana_00371, A0A399FC36)
  heme b + 2 H(+) = protoporphyrin IX + Fe(2+) [RHEA:22584]
  Fe-coproporphyrin III + 2 H(+) = coproporphyrin III + Fe(2+) [RHEA:49572]

Not placed at a step:
Member: coproporphyrinogen III oxidase (coproporphyrin-forming) (EC 1.3.3.15). Genes: hemY (Mgrana_00372, A0A399FE80)
  coproporphyrinogen III + 3 O2 = coproporphyrin III + 3 H2O2 [RHEA:43436]
